Organism: Mus musculus
Source: TargetScanHuman 8.0
Method: default predictions from seed matches in 3' UTRs; a lower score predicts stronger repression; sites lie in this species' sequence aligned to the human 3' UTR, and genes are matched by the human symbol

Cumulative weighted context++ score -0.4 or lower (31):
Acvr1 Ankrd65 Pcdha7 Pcdhac1 KIAA0100 Mpst MTRNR2L1 Pcdha5 Pcdha12 Pcdha8 Pcdha3 Pcdha10 Elmod3 Pcdha1 Poldip2 Uqcrq Pcdha11 Pcdha2 Pcdha9 Pcdha4 Spred3 Pcdhac2 Gpr3 C15orf32 Prps1
Bcl7c Pcdha6 Dscaml1 Nln AC129492.6 Cdk8

Score from -0.4 to -0.2 (45):
- Ajuba (ajuba LIM protein)
- Asic2 (acid-sensing ion channel 2)
- Btg1 (BTG anti-proliferation factor 1)
- C18orf25
- C19orf55
- Cntfr (ciliary neurotrophic factor receptor)
- Dact3 (dishevelled-binding antagonist of beta-catenin 3)
- Egr3 (early growth response 3)
- Foxp4 (forkhead box P4)
- Frmpd4 (FERM and PDZ domain containing 4)
- G6pc3 (glucose 6 phosphatase, catalytic, 3)
- Gbx2 (gastrulation brain homeobox 2)
- Gdnf (glial cell line derived neurotrophic factor)
- Gnaq (guanine nucleotide binding protein, alpha q polypeptide)
- Ldb3 (LIM domain binding 3)
- Mast3 (microtubule associated serine/threonine kinase 3)
- Mbd6 (methyl-CpG binding domain protein 6)
- Mettl1 (methyltransferase 1, tRNA methylguanosine)
- Mtfr1l (mitochondrial fission regulator 1-like)
- Nova1 (NOVA alternative splicing regulator 1)
- Nrg1 (neuregulin 1)
- Ola1 (Obg-like ATPase 1)
- Pcdh10 (protocadherin 10)
- Prkar2a (protein kinase, cAMP dependent regulatory, type II alpha)
- Prox1 (prospero homeobox 1)
- Rap2a (RAS related protein 2a)
- Rassf2 (Ras association (RalGDS/AF-6) domain family member 2)
- Rbbp6 (retinoblastoma binding protein 6, ubiquitin ligase)
- Rnf207 (ring finger protein 207)
- Runx1t1 (RUNX1 translocation partner 1)
- Sfta3 (surfactant associated 3)
- Slc22a3 (solute carrier family 22 (organic cation transporter), member 3)
- Slc4a10 (solute carrier family 4, sodium bicarbonate cotransporter-like, member 10)
- Slc7a1 (solute carrier family 7 (cationic amino acid transporter, y+ system), member 1)
- Spock1 (sparc/osteonectin, cwcv and kazal-like domains proteoglycan 1)
- Srsf10 (serine and arginine-rich splicing factor 10)
- Tmem234 (transmembrane protein 234)
- Tmtc3 (transmembrane and tetratricopeptide repeat containing 3)
- Tnfrsf19 (tumor necrosis factor receptor superfamily, member 19)
- Tom1 (target of myb1 trafficking protein)
- Ube2d2a (ubiquitin-conjugating enzyme E2D 2A)
- Wiz (widely-interspaced zinc finger motifs)
- Xk (X-linked Kx blood group antigen, Kell and VPS13A binding protein)
- Zfp687 (zinc finger protein 687)
- Zfp827 (zinc finger protein 827)

Score weaker than -0.2, or not scored (51):
Lamp5, Hectd3, Traf3, Lyrm4, Fgf14, Cd34, Gatad2b, Hoxa1, Vps4a, Sema6d, Slc35f2, Iffo2, Nuak1, Il1rapl1, St8sia2, Sec61a1, Prmt7, Cul3, Cisd3, Tln1, Abca9, Stk38, Pip4k2b, Matcap1, Kmt2d,
Eif4ebp2, Tcf3, Alg6, Bmf, Smad9, Gabbr1, Myo1d, Psen1, Kcnh1, Anks1, Ppp5c, Itsn1, Msh5, Shisa6, Cntd1, Zfp638, Lhx1, Pbx1, Mmadhc, Igf2, Marchf3, Xpo4, Zbtb18, Papln, Clk3,
Elp5

microRNA family: miR-193-5p (seed GGGUCUU)
Members: mmu-miR-193a-5p UGGGUCUUUGCGGGCAAGAUGA
